Organism: Rhizomicrobium palustre. Proteins placed by automatic annotation (unreviewed entries).

Sub-pathway: S-adenosylmethioninamine from S-adenosyl-L-methionine
Step 1 of 1: adenosylmethionine decarboxylase (EC 4.1.1.50). Genes: speH (FHS83_002168, A0A846N113)
  S-adenosyl-L-methionine + H(+) = S-adenosyl 3-(methylsulfanyl)propylamine + CO2 [RHEA:15981]

Pathway: S-adenosylmethioninamine biosynthesis (amine and polyamine biosynthesis) in Rhizomicrobium palustre.
